7-cyano-7-deazaguanine biosynthesis in Sulfurospirillum diekertiae

Class: Purine metabolism. Proteins placed by automatic annotation (unreviewed entries).

Member: 6-carboxytetrahydropterin synthase (EC 4.1.2.50). Genes: Sdiek1_2427 (A0A1Y0HN67)
  7,8-dihydroneopterin 3'-triphosphate + H2O = 6-carboxy-5,6,7,8-tetrahydropterin + triphosphate + acetaldehyde + 2 H(+) [RHEA:27966]
Member: 7-carboxy-7-deazaguanine synthase (EC 4.3.99.3). Genes: queE (Sdiek1_2424, A0A1Y0HQE5)
  6-carboxy-5,6,7,8-tetrahydropterin + H(+) = 7-carboxy-7-carbaguanine + NH4(+) [RHEA:27974]
Member: 7-cyano-7-deazaguanine synthase (EC 6.3.4.20). Genes: queC (Sdiek1_2423, A0A1Y0HQY0)
  7-carboxy-7-carbaguanine + NH4(+) + 2 ATP = 7-cyano-7-carbaguanine + 2 AMP + 2 diphosphate + 2 H(+) [RHEA:27982]
